CTP biosynthesis via de novo pathway in Brumimicrobium aurantiacum

Class: Pyrimidine metabolism. Proteins placed by automatic annotation (unreviewed entries).

Sub-pathway: UDP from UMP (UMPK route)
Step 1 of 1: UMP kinase (EC 2.7.4.22). Genes: pyrH (DXU93_06645, A0A3E1EYM1)
  UMP + ATP = UDP + ADP [RHEA:24400]

Sub-pathway: CTP from UDP
Step 2 of 2: CTP synthase (glutamine hydrolyzing) (EC 6.3.4.2). Genes: pyrG (DXU93_04895, A0A3E1F025)
  UTP + L-glutamine + ATP + H2O = CTP + L-glutamate + ADP + phosphate + 2 H(+) [RHEA:26426]
  L-glutamine + H2O = L-glutamate + NH4(+) [RHEA:15889]
  UTP + NH4(+) + ATP = CTP + ADP + phosphate + 2 H(+) [RHEA:16597]
